Protoporphyrin-IX biosynthesis in Gandjariella thermophila

Class: Porphyrin-containing compound metabolism. Proteins placed by automatic annotation (unreviewed entries).

Sub-pathway: 5-aminolevulinate from L-glutamyl-tRNA(Glu)
Step 1 of 2: glutamyl-tRNA reductase (EC 1.2.1.70). Genes: hemA (GTS_10990, A0A4D4J4K8)
  (S)-4-amino-5-oxopentanoate + tRNA(Glu) + NADP(+) = L-glutamyl-tRNA(Glu) + NADPH + H(+) [RHEA:12344]
Step 2 of 2: glutamate-1-semialdehyde 2,1-aminomutase (EC 5.4.3.8). Genes: hemL (GTS_10890, A0A4D4J4J5)
  (S)-4-amino-5-oxopentanoate = 5-aminolevulinate [RHEA:14265]

Sub-pathway: coproporphyrinogen-III from 5-aminolevulinate
Step 1 of 4: porphobilinogen synthase (EC 4.2.1.24). Genes: hemB (GTS_10960, A0A4D4J691)
  2 5-aminolevulinate = porphobilinogen + 2 H2O + H(+) [RHEA:24064]
Step 4 of 4: uroporphyrinogen decarboxylase (EC 4.1.1.37). Genes: hemE (GTS_45820, A0A4D4JF56)
  uroporphyrinogen III + 4 H(+) = coproporphyrinogen III + 4 CO2 [RHEA:19865]
